Organism: Fragaria vesca subsp. Vesca
Source: Fvesca_vescaCyc enzyme list, placed on PMN pathways by enzyme name (computationally predicted pathway/genome database)

Steps:
1. H2O + L-arginine => urea + L-ornithine (EC 3.5.3.1)
   enzyme: arginase, encoded by FvH4_7g11450
2. L-ornithine + 2-oxoglutarate => L-glutamate + L-glutamate 5-semialdehyde (EC 2.6.1.13)
   enzyme: ornithine aminotransferase, encoded by FvH4_3g05240
3. L-glutamate 5-semialdehyde + H2O + NAD+ => L-glutamate + NADH + 2 H+ (EC 1.2.1.88)
   no enzyme is linked to this step in the database

Genes (2): FvH4_7g11450, FvH4_3g05240

This is the pathway L-arginine degradation I (arginase pathway)

Identifier: ARGASEDEG-PWY
Synonyms: L-arginase degradative pathway; L-glutamate biosynthesis
Pathway class: L-arginine Degradation; L-glutamate Biosynthesis
Evidence in the reference record: computational

Summary (from the reference record of this pathway):
General Background Arginase-mediated L-arginine degradation is widely distributed in the biosphere, and is found in all primary kingdoms [PMID 8759304]. The first step in this process, catalyzed by the enzyme arginase, is the hydrolysis of L-arginine to form L-ornithine and urea. There are many variations of the arginase pathway, since the fate of the products of the arginase reaction may be different in different organisms. Variants of arginase-based L-arginine-degradation pathways include arginine degradation I (arginase pathway), arginine degradation VI (arginase 2 pathway), and arginine degradation VII (arginase 3 pathway). About This Pathway This variant is the "classical" arginase pathway, having the widest distribution. The pathway is found in mammals as well as many bacteria. In this pathway L-arginine is converted into L-glutamate in a series of three steps; following the initial step, catalyzed by arginase, L-ornithine is converted to L-glutamate γ-semialdehyde by ornithine aminotransferase (OAT). L-glutamate γ-semialdehyde undergoes a spontaneous conversion to (S)-1-pyrroline-5-carboxylate, which is then converted in the third step, catalyzed by Δ-1-pyrroline-5-carboxylate dehydrogenase, to L-glutamate. In a subsequent step glutamate dehydrogenase (GDH) removes the amino group from L-glutamate, generating 2-oxoglutarate, which is fed to the TCA cycle (see glutamate degradation I). Such conversion into L-glutamate is a common route for the degradation of amino acids, including L-glutamine, L-histidine, and L-proline (see the pathways glutamine degradation I, histidine degradation I and proline degradation). In mammals, the enzymes catalyzing the reactions of this pathway are present in the mitochondrial matrix. There are two isoforms of mammalian arginases - a mitochondrial form, including the humane arginase type 2, and a cytosolic form, which includes the human arginase type 1. The cytosolic arginases, however, are believed to be involved mostly in the urea cycle (see urea cycle) [PMID 6408859], although this notion has been questioned [PMID 15050972]. Human arginases were found in many tissues, including kidney and prostate, brain, skeletal muscle, placenta, lung, mammary gland, macrophage, uterus, testis, and gut [PMID 9256072, 15050972]. In prokaryotes, this pathway is used for the catabolism of L-arginine as either a carbon or a nitrogen source. Arginases have been detected in and characterized from several species, including bacilii [PMID 2029528, 7540694], agrobacteria [PMID 3758074, 3957872], cyanobacteria [PMID 100070, 10648527], Proteus spp. [PMID 4579440], Thermus aquaticus [PMID 64178], and mycobacteria [PMID 13192096]. However, in most of these cases the fate of L-ornithine is not known [PMID 3534538]. In some cases L-arginine can can be utilized by the organism as both carbon and nitrogen source, while in others it is used only as a nitrogen source. In addition, some organisms possess the enzyme urease, which converts the urea formed by arginase into carbon monoxide and ammonia, a favorite nitrogen source. In some strains, such as Bacillus licheniformis, the pathway is subject to strong catabolite repression during growth on glucose [PMID 5674049]. In some strains, the pathway is also subject to nitrogen catabolite repression. Such regulation is species specific and is not universal [PMID 6124533]. Although this pathway was not originally believed to act in plants, later studies provided evidence for its existence [PMID 18419821, 18621980]. For example, in Pinus sylvestris (Scots pine), this pathway appears to be required to provide the glutamate that is needed for glutamine biosynthesis during the early stages of seed germination [PMID 18621980]. However, further work will be required to determine if this is the only pathway that operates in plants, or whether additional pathways such as arginine degradation VI (arginase 2 pathway) can also contribute to arginine degradation [PMID 18419821, 9576796].
